Organism: Cephalotus follicularis. Proteins placed by automatic annotation (unreviewed entries).

Member: glycine transaminase (EC 2.6.1.4); alanine--glyoxylate transaminase (EC 2.6.1.44). Genes: CFOL_v3_33412 (A0A1Q3DCG1)
  glycine + 2-oxoglutarate = glyoxylate + L-glutamate [RHEA:14089]
  glyoxylate + L-alanine = glycine + pyruvate [RHEA:24248]
Other members. Genes: CFOL_v3_29976 (A0A1Q3D208), CFOL_v3_29975 (A0A1Q3D268)

Pathway: C4 acid pathway (photosynthesis) in Cephalotus follicularis.
